Organism: Smittium mucronatum. Proteins placed by automatic annotation (unreviewed entries).

Sub-pathway: 2-oxobutanoate from L-threonine
Step 1 of 1: threonine ammonia-lyase (EC 4.3.1.19). Genes: AYI68_g2193 (A0A1R0H3J8)
  L-threonine = 2-oxobutanoate + NH4(+) [RHEA:22108]

Sub-pathway: L-isoleucine from 2-oxobutanoate
Step 1 of 4: acetolactate synthase (EC 2.2.1.6). Genes: AYI68_g1444 (A0A1R0H5H2)
  2 pyruvate + H(+) = (2S)-2-acetolactate + CO2 [RHEA:25249]
Step 3 of 4: dihydroxy-acid dehydratase (EC 4.2.1.9). Genes: AYI68_g6553 (A0A1R0GR71)
  (2R,3R)-2,3-dihydroxy-3-methylpentanoate = (S)-3-methyl-2-oxopentanoate + H2O [RHEA:27694]
  (2R)-2,3-dihydroxy-3-methylbutanoate = 3-methyl-2-oxobutanoate + H2O [RHEA:24809]

Not placed at a step:
Other members. Genes: AYI68_g6551 (A0A1R0GR57), AYI68_g6552 (A0A1R0GR64), AYI68_g808 (A0A1R0H7E6)

Pathway: L-isoleucine biosynthesis (amino-acid biosynthesis) in Smittium mucronatum.
